Pyruvate fermentation in Grimontia indica

Class: Fermentation. Proteins placed by automatic annotation (unreviewed entries).

Sub-pathway: formate from pyruvate
Step 1 of 1: formate C-acetyltransferase (EC 2.3.1.54). Genes: D515_03248 (R1GPP7)
  formate + acetyl-CoA = pyruvate + CoA [RHEA:11844]
